Pyrimidine degradation in Rufibacter tibetensis 1351

Genome GCF_001310085.1 (Bacteroidota); 6 of 7 orthologous groups present.

- SsuD, Pyrimidine monooxygenase RutA (COG2141; EC 1.14.99.46): DC20_RS00930 (WP_316934518.1, 355 aa), DC20_RS02420 (WP_062542367.1, 337 aa), DC20_RS03780 (WP_062542618.1, 342 aa), DC20_RS07265 (WP_062543218.1, 346 aa)
  (1) uracil + FMNH2 + NADH + O2 = (Z)-3-ureidoacrylate + FMN + NAD(+) + H2O + H(+). (2) thymine + FMNH2 + NADH + O2 = (Z)-2-methylureidoacrylate + FMN + NAD(+) + H2O + H(+)
- PncA, Ureidoacrylate amidohydrolase (COG1335; EC 3.5.1.110): DC20_RS12330 (WP_062544102.1, 332 aa), DC20_RS18210 (WP_062545135.1, 203 aa), DC20_RS20855 (WP_062545623.1, 347 aa)
  (1) (Z)-3-ureidoacrylate + H2O + H(+) = (Z)-3-aminoacrylate + NH4(+) + CO2. (2) (Z)-2-methylureidoacrylate + H2O + H(+) = (Z)-2-methylaminoacrylate + NH4(+) + CO2
- RidA, Enamine deaminase RidA (COG0251; EC 3.5.99.10): DC20_RS06350 (WP_062543058.1, 154 aa), DC20_RS06885 (WP_062545849.1, 127 aa), DC20_RS08230 (WP_062543389.1, 127 aa), DC20_RS11900 (WP_062544028.1, 141 aa), DC20_RS12710 (WP_062544169.1, 146 aa), DC20_RS19675 (WP_245652252.1, 158 aa)
  (1) 2-iminobutanoate + H2O = 2-oxobutanoate + NH4(+). (2) 2-iminopropanoate + H2O = pyruvate + NH4(+)
- NfnB, Malonic semialdehyde reductase (COG0778; EC 1.1.1.298): DC20_RS02050 (WP_062542303.1, 194 aa), DC20_RS20155 (WP_062545495.1, 210 aa)
  3-hydroxypropanoate + NADP(+) = 3-oxopropanoate + NADPH + H(+)
- YdfG, 3-hydroxy acid dehydrogenase (COG4221; 1.1.1.298;EC 1.1.1.381): DC20_RS03125 (WP_062542495.1, 250 aa), DC20_RS03925 (WP_062542645.1, 237 aa), DC20_RS20625 (WP_062545583.1, 238 aa)
  3-hydroxypropanoate + NADP(+) = 3-oxopropanoate + NADPH + H(+); L-allo-threonine + NADP(+) = aminoacetone + CO2 + NADPH
- RutF, NADH-flavin reductase (COG1853; EC 1.5.1.42): DC20_RS03545 (WP_062542576.1, 304 aa)
  FMNH2 + NAD(+) = FMN + NADH + 2 H(+)
Not found in this genome: UraA (COG2233)
